A KEGG organism pathway
Organism: Pseudoduganella flava (Prokaryotes > Bacteria > Betaproteobacteria > Pseudoduganella)
Derived from the reference map by orthology, which does not show that the pathway is active here.

Reaction sequence 1:
(1) L-Serine <=> O-Acetyl-L-serine. L-Serine + Acetyl-CoA <=> O-Acetyl-L-serine + CoA (R00586, EC 2.3.1.30). Catalysed by serine O-acetyltransferase: GO485_05135, GO485_23900, cysE (GO485_26805).
(2) O-Acetyl-L-serine + Hydrogen sulfide => L-Cysteine. O-Acetyl-L-serine + Hydrogen sulfide <=> L-Cysteine + Acetate (R00897, EC 2.5.1.47). Catalysed by cysteine synthase: cysK (GO485_12800).

Reaction sequence 2:
(1) L-Serine + L-Homocysteine => L-Cystathionine. L-Serine + L-Homocysteine <=> L-Cystathionine + H2O (R01290, EC 4.2.1.22). Catalysed by cystathionine beta-synthase: GO485_11135, GO485_29310.
(2) L-Cystathionine <=> L-Cysteine. L-Cystathionine + H2O <=> L-Cysteine + Ammonia + 2-Oxobutanoate (R01001, EC 4.4.1.1). Catalysed by cystathionine gamma-lyase: GO485_29305.

Reaction sequence 3 (genes listed for only part of it):
(1) L-Aspartate => 4-Phospho-L-aspartate. ATP + L-Aspartate <=> ADP + 4-Phospho-L-aspartate (R00480, EC 2.7.2.4). Catalysed by aspartate kinase: GO485_26905.
(2) 4-Phospho-L-aspartate => L-Aspartate 4-semialdehyde. L-Aspartate 4-semialdehyde + Orthophosphate + NADP+ <=> 4-Phospho-L-aspartate + NADPH + H+ (R02291, EC 1.2.1.11). Catalysed by aspartate-semialdehyde dehydrogenase: asd (GO485_08605).
(3) L-Aspartate 4-semialdehyde <=> L-Homoserine. L-Homoserine + NAD+ <=> L-Aspartate 4-semialdehyde + NADH + H+ (R01773, EC 1.1.1.3). Catalysed by homoserine dehydrogenase: GO485_08345. Alternatively: L-Homoserine + NADP+ <=> L-Aspartate 4-semialdehyde + NADPH + H+ (R01775, EC 1.1.1.3). Catalysed by homoserine dehydrogenase: GO485_08345.
(4) L-Homoserine <=> O-Succinyl-L-homoserine. Succinyl-CoA + L-Homoserine <=> CoA + O-Succinyl-L-homoserine (R01777, EC 2.3.1.46). Catalysed by homoserine O-acetyltransferase/O-succinyltransferase: GO485_19980.
(5) O-Succinyl-L-homoserine => L-Cystathionine. Reaction R03260. No gene is listed for this step.
(6) From the product of step 3: L-Homoserine => O-Phospho-L-homoserine. Reaction R01771. No gene is listed for this step.
(7) O-Phospho-L-homoserine => L-Cystathionine. Reaction R13363. No gene is listed for this step.
(8) L-Cystathionine => L-Homocysteine. L-Cystathionine + H2O <=> L-Homocysteine + Ammonia + Pyruvate (R01286, EC 4.4.1.13). Catalysed by cysteine-S-conjugate beta-lyase: GO485_29655.
(9) L-Homocysteine => L-Methionine. 5-Methyltetrahydrofolate + L-Homocysteine <=> Tetrahydrofolate + L-Methionine (R00946, EC 2.1.1.13). Catalysed by 5-methyltetrahydrofolate--homocysteine methyltransferase: metH (GO485_20180). Alternatively: 5-Methyltetrahydropteroyltri-L-glutamate + L-Homocysteine <=> Tetrahydropteroyltri-L-glutamate + L-Methionine (R04405, EC 2.1.1.14). Catalysed by 5-methyltetrahydropteroyltriglutamate--homocysteine methyltransferase: metE (GO485_16685).

Reaction sequence 4 (genes listed for only part of it):
(1) L-Methionine => S-Adenosyl-L-methionine. Orthophosphate + Diphosphate + S-Adenosyl-L-methionine <=> ATP + L-Methionine + H2O (R00177, EC 2.5.1.6). Catalysed by S-adenosylmethionine synthetase: GO485_17645.
(2) S-Adenosyl-L-methionine => S-Adenosyl-L-homocysteine. Reaction R04858. No gene is listed for this step.
(3) S-Adenosyl-L-homocysteine => L-Homocysteine. S-Adenosyl-L-homocysteine + H2O <=> Adenosine + L-Homocysteine (R00192, EC 3.13.2.1). Catalysed by adenosylhomocysteinase: GO485_17650.
(4) L-Serine + L-Homocysteine => L-Cystathionine. Reaction R01290 (GO485_11135, GO485_29310), as in step 1 of reaction sequence 2.

Further reactions:
  S-Adenosyl-L-methionine => S-Adenosylmethioninamine. S-Adenosyl-L-methionine + H+ <=> S-Adenosylmethioninamine + CO2 (R00178, EC 4.1.1.50). Catalysed by S-adenosylmethionine decarboxylase: speD (GO485_16220).
  S-Adenosylmethioninamine => 5'-Methylthioadenosine. S-Adenosylmethioninamine + Putrescine <=> 5'-Methylthioadenosine + Spermidine (R01920, EC 2.5.1.16). Catalysed by spermidine synthase: GO485_16240, GO485_26205.
  5'-Methylthioadenosine => 5-Methylthio-D-ribose. 5'-Methylthioadenosine + H2O <=> Adenine + 5-Methylthio-D-ribose (R01401, EC 3.2.2.9). Catalysed by adenosylhomocysteine nucleosidase: GO485_16070.
  5'-Methylthioadenosine => S-Methyl-5-thio-D-ribose 1-phosphate. 5'-Methylthioadenosine + Orthophosphate <=> Adenine + S-Methyl-5-thio-D-ribose 1-phosphate (R01402, EC 2.4.2.28). Catalysed by purine-nucleoside/S-methyl-5'-thioadenosine phosphorylase / adenosine deaminase: pgeF (GO485_29585).
  4-Methylthio-2-oxobutanoic acid => L-Methionine. 4-Methylthio-2-oxobutanoic acid + L-Glutamate <=> L-Methionine + 2-Oxoglutarate (R07396, EC 2.6.1.57). Catalysed by aromatic-amino-acid transaminase: GO485_07690.
  S-Adenosyl-L-homocysteine => S-Ribosyl-L-homocysteine. S-Adenosyl-L-homocysteine + H2O <=> S-Ribosyl-L-homocysteine + Adenine (R00194, EC 3.2.2.9). Catalysed by adenosylhomocysteine nucleosidase: GO485_16070.
  Methanethiol => L-Methionine. O-Acetyl-L-homoserine + Methanethiol <=> L-Methionine + Acetate (R00651, EC 2.5.1.49). Catalysed by O-acetylhomoserine (thiol)-lyase: GO485_08530.
  S-Adenosyl-L-methionine => N-Acyl-L-homoserine lactone + 5'-Methylthioadenosine. Acyl-[acyl-carrier protein] + S-Adenosyl-L-methionine <=> Acyl-carrier protein + 5'-Methylthioadenosine + N-Acyl-L-homoserine lactone (R08940, EC 2.3.1.184). Catalysed by acyl homoserine lactone synthase: GO485_17735.
  L-Homoserine => O-Acetyl-L-homoserine. Acetyl-CoA + L-Homoserine <=> CoA + O-Acetyl-L-homoserine (R01776, EC 2.3.1.31). Catalysed by homoserine O-acetyltransferase/O-succinyltransferase: GO485_19980.
  O-Acetyl-L-homoserine => L-Homocysteine. O-Acetyl-L-homoserine + Hydrogen sulfide <=> L-Homocysteine + Acetate (R01287, EC 2.5.1.49). Catalysed by O-acetylhomoserine (thiol)-lyase: GO485_08530.
  O-Acetyl-L-homoserine => L-Homocysteine. O-Acetyl-L-homoserine + Thiosulfate + Thioredoxin + H+ <=> L-Homocysteine + Sulfite + Thioredoxin disulfide + Acetate (R02026). Catalysed by O-acetylhomoserine (thiol)-lyase: GO485_08530.
  2-Oxobutanoate <=> (S)-2-Aminobutanoate. (S)-2-Aminobutanoate + 2-Oxoglutarate <=> 2-Oxobutanoate + L-Glutamate (R10991, EC 2.6.1.42). Catalysed by branched-chain amino acid aminotransferase: GO485_05695.
  (S)-2-Aminobutanoate => gamma-L-Glutamyl-L-2-aminobutyrate. ATP + L-Glutamate + (S)-2-Aminobutanoate <=> ADP + Orthophosphate + gamma-L-Glutamyl-L-2-aminobutyrate (R10993, EC 6.3.2.2). Catalysed by glutamate---cysteine ligase: GO485_16625, gshA (GO485_19955).
  L-Cysteine <=> Pyruvate. L-Cysteine + H2O <=> Hydrogen sulfide + Pyruvate + Ammonia (R00782, EC 4.4.1.1, 4.4.1.13). Catalysed by cystathionine gamma-lyase: GO485_29305; cysteine-S-conjugate beta-lyase: GO485_29655.
  3-Sulfino-L-alanine => 3-Sulfinylpyruvate. 3-Sulfino-L-alanine + 2-Oxoglutarate <=> 3-Sulfinylpyruvate + L-Glutamate (R02619, EC 2.6.1.1). Catalysed by aspartate aminotransferase: GO485_27850.
  Mercaptopyruvate => Pyruvate. Mercaptopyruvate + Thioredoxin <=> Hydrogen sulfide + Pyruvate + Thioredoxin disulfide (R03105, EC 2.8.1.2). Catalysed by thiosulfate/3-mercaptopyruvate sulfurtransferase: GO485_20535.
  L-Cysteine <=> Mercaptopyruvate. L-Cysteine + 2-Oxoglutarate <=> Mercaptopyruvate + Glutamate (R00896, EC 2.6.1.1). Catalysed by aspartate aminotransferase: GO485_27850.
  L-Cysteate <=> 3-Sulfopyruvate. L-Cysteate + 2-Oxoglutarate <=> 3-Sulfopyruvate + L-Glutamate (R02433, EC 2.6.1.1). Catalysed by aspartate aminotransferase: GO485_27850.
  L-Cystine => Thiocysteine. L-Cystine + H2O <=> Pyruvate + Ammonia + Thiocysteine (R02408, EC 4.4.1.1, 4.4.1.13). Catalysed by cystathionine gamma-lyase: GO485_29305; cysteine-S-conjugate beta-lyase: GO485_29655.
  L-Serine => Dehydroalanine. L-Serine <=> Dehydroalanine + H2O (R00590, EC 4.3.1.17). Catalysed by L-serine dehydratase: GO485_01560.
  O-Phospho-L-serine <=> 3-Phosphonooxypyruvate. O-Phospho-L-serine + 2-Oxoglutarate <=> 3-Phosphonooxypyruvate + L-Glutamate (R04173, EC 2.6.1.52). Catalysed by phosphoserine aminotransferase: serC (GO485_23250).
  3-Phosphonooxypyruvate <=> 3-Phospho-D-glycerate. 3-Phospho-D-glycerate + NAD+ <=> 3-Phosphonooxypyruvate + NADH + H+ (R01513, EC 1.1.1.95). Catalysed by D-3-phosphoglycerate dehydrogenase / 2-oxoglutarate reductase: GO485_14780.
  O-Phospho-L-serine => L-Cysteine. O-Phospho-L-serine + Hydrogen sulfide <=> L-Cysteine + Orthophosphate (R07274, EC 2.5.1.47). Catalysed by cysteine synthase: cysK.
  O-Acetyl-L-serine => S-Sulfo-L-cysteine. O-Acetyl-L-serine + Thiosulfate <=> S-Sulfo-L-cysteine + Acetate (R03132, EC 2.5.1.144). Catalysed by S-sulfo-L-cysteine synthase (O-acetyl-L-serine-dependent): cysM (GO485_23390).
  L-Methionine S-oxide => L-Methionine. L-Methionine + Thioredoxin disulfide + H2O <=> L-Methionine S-oxide + Thioredoxin (R02025, EC 1.8.4.14). Catalysed by L-methionine (R)-S-oxide reductase: GO485_08755.
  (2R)-3-Sulfolactate <=> 3-Sulfopyruvate. (2R)-3-Sulfolactate + NAD+ <=> 3-Sulfopyruvate + NADH + H+ (R07136, EC 1.1.1.37). Catalysed by malate dehydrogenase: GO485_07980.

Name of this pathway: Cysteine and methionine metabolism - Pseudoduganella flava
KEGG pathway mfla00270
Class: Metabolism > Amino acid metabolism

Modules complete in this genome:
  Cysteine biosynthesis, serine => cysteine (M00021)
  Cysteine biosynthesis, homocysteine + serine => cysteine (M00338)
